Lacto-N-neotetraose biosynthesis in Hydrogenophaga pseudoflava

Class: Glycan metabolism. Proteins placed by automatic annotation (unreviewed entries).

Other members. Genes: bglBB (HPF_15860, A0A4P6X3P3)
